EMBL GEMs Mycobacterium litorale F4: Glycerolipid metabolism
Organism: Mycobacterium litorale F4
3 reactions and 6 genes.
The model file names no subsystems; reactions are grouped by the subsystem or pathway that their identifiers have in BiGG, VMH, KEGG or MetaCyc, so a group may be only a fragment of its pathway.

- D-Glyceraldehyde + H+ + Nicotinamide adenine dinucleotide phosphate - reduced -> Glycerol + Nicotinamide adenine dinucleotide phosphate in the cytosol. Alcohol dehydrogenase  glycerol  NADP (EC 1.1.1.72), encoded by WP_078018095.1 or WP_078020251.1.
- ATP + Dihydroxyacetone -> ADP + Dihydroxyacetone phosphate + H+ in the cytosol. Dihydroxyacetone kinase (EC 2.7.1.29), encoded by WP_078021537.1 or WP_078022153.1.
- D-Glyceraldehyde + H2O + Nicotinamide adenine dinucleotide -> (R)-Glycerate + 2 H+ + Nicotinamide adenine dinucleotide - reduced in the cytosol. D-Glyceraldehyde dehydrogenase (EC 1.2.1.3), encoded by WP_078019133.1 or WP_078020644.1.